XMP biosynthesis via salvage pathway in Salipaludibacillus keqinensis

Class: Purine metabolism. Proteins placed by automatic annotation (unreviewed entries).

Sub-pathway: XMP from xanthine
Step 1 of 1: xanthine phosphoribosyltransferase (EC 2.4.2.22). Genes: xpt (CR194_02495, A0A323TIP5)
  XMP + diphosphate = xanthine + 5-phospho-alpha-D-ribose 1-diphosphate [RHEA:10800]
